Amino acids and related molecules in Bartonella taylorii 8TBB
Subsystem of EMBL GEMs Bartonella taylorii 8TBB, a genome-scale metabolic model of Bartonella taylorii 8TBB. It holds 3 reactions and 1 gene.
The model file names no subsystems; reactions are grouped by the subsystem or pathway that their identifiers have in BiGG, VMH, KEGG or MetaCyc, so a group may be only a fragment of its pathway.

1. Imidazolonepropionase (IZPN_1), EC 3.5.2, 3.5.2.7
   H2O + 4-Imidazolone-5-propanoate → N-Formimidoyl-L-glutamate  (cytosol)

2. Ornithine transacetylase (ORNTAC_1), EC 2.3.1.35
   N2-Acetyl-L-ornithine + L-Glutamate ⇌ N-Acetyl-L-glutamate + L Ornithine  (cytosol)

3. Ornithine carbamoyltransferase (OCBT_1), EC 2.1.3.3
   Carbamoyl phosphate + L Ornithine ⇌ L-Citrulline + H+ + Phosphate  (cytosol)
   Genes: WP_004858303.1